One subsystem of AGORA2 Olsenella uli DSM 7084, a genome-scale metabolic model of Olsenella uli DSM 7084, version 2.01: 6 reactions and 11 genes.
Reactions are grouped by the subsystem they have in other AGORA2 strains.

reaction | equation | compartment | EC | gene rule | PMID
ATP synthase (four protons for one ATP) | ADP [cytoplasm] + 4 H+ [extracellular] + phosphate [cytoplasm] -> ATP [cytoplasm] + H2O [cytoplasm] + 3 H+ [cytoplasm] | several | 3.6.3.14 | 633147.4.peg.129 and 633147.4.peg.130 and 633147.4.peg.131 and 633147.4.peg.132 and 633147.4.peg.133 and 633147.4.peg.134 and 633147.4.peg.135 and 633147.4.peg.136 | -
Fe2 NAD oxidoreductase | 2 Fe2+ + H+ + NAD+ <-> 2 Fe3+ + NADH | cytoplasm | - | g.2670.peg.921 | -
flavin reductase (NAD) | H+ + NADH + Riboflavin -> NAD+ + Reduced riboflavin | cytoplasm | 1.5.1.36, 1.5.1.41 | g.2670.peg.1516 | -
NADH dehydrogenase (ubiquinone-8 & 3.5 protons) | 4.5 H+ [cytoplasm] + NADH [cytoplasm] + Ubiquinone-8 [cytoplasm] -> 3.5 H+ [extracellular] + NAD+ [cytoplasm] + Ubiquinol-8 [cytoplasm] | several | 1.6.5.3 | g.2670.peg.216 | -
NADH dehydrogenase (menaquinone-8 & 2 protons) | 3 H+ [cytoplasm] + Menaquinone 8 [cytoplasm] + NADH [cytoplasm] -> 2 H+ [extracellular] + Menaquinol 8 [cytoplasm] + NAD+ [cytoplasm] | several | 1.6.5.3 | g.2670.peg.216 | -
NADH dehydrogenase (demethylmenaquinone-8 & 2.8 protons) | 2-Demethylmenaquinone 8 [cytoplasm] + 3.8 H+ [cytoplasm] + NADH [cytoplasm] -> 2-Demethylmenaquinol 8 [cytoplasm] + 2.8 H+ [extracellular] + NAD+ [cytoplasm] | several | 1.6.5.3 | g.2670.peg.216 | -

Subsystem: Respiration